Pathway: Starch and sucrose metabolism - Leishmania major
KEGG pathway lma00500
Organism: Leishmania major (Eukaryotes > Protists > Euglenozoa > Kinetoplasts)
The steps and any description are KEGG's general ones. This genome's genes are matched to them by orthology.
Class: Metabolism > Carbohydrate metabolism

Reactions:
D-Glucose 1-phosphate => UDP-glucose. UTP + D-Glucose 1-phosphate <=> Diphosphate + UDP-glucose (R00289, EC 2.7.7.9). Catalysed by UTP--glucose-1-phosphate uridylyltransferase: LMJF_18_0990.
D-Glucose 1-phosphate <=> D-Glucose 6-phosphate (R08639, EC 5.4.2.2). Catalysed by phosphoglucomutase: LMJF_34_3780, LMJF_21_0640.
D-Glucose => D-Glucose 6-phosphate. ATP + D-Glucose <=> ADP + D-Glucose 6-phosphate (R00299, EC 2.7.1.1, 2.7.1.2). Catalysed by hexokinase: LMJF_21_0250, LMJF_21_0240; glucokinase: LMJF_36_2320.
D-Glucose 6-phosphate <=> D-Fructose 6-phosphate (R00771, EC 5.3.1.9). Catalysed by glucose-6-phosphate isomerase: PGI (LMJF_12_0530).
Sucrose => D-Glucose + D-Fructose. Sucrose + H2O <=> D-Fructose + D-Glucose (R00801, EC 3.2.1.26). Catalysed by beta-fructofuranosidase: LMJF_23_0880, LMJF_23_0870, LMJF_27_2340.
D-Fructose => D-Fructose 6-phosphate. ATP + D-Fructose <=> ADP + D-Fructose 6-phosphate (R00760, EC 2.7.1.1). Catalysed by hexokinase: LMJF_21_0250, LMJF_21_0240.
Sucrose 6-phosphate => D-Fructose + D-Glucose 6-phosphate. Sucrose 6-phosphate + H2O <=> D-Fructose + D-Glucose 6-phosphate (R03921, EC 3.2.1.26). Catalysed by beta-fructofuranosidase: LMJF_23_0880, LMJF_23_0870, LMJF_27_2340.

Compounds on the reference map, across all species:
UDP-glucose; D-Glucose; D-Fructose 6-phosphate; Sucrose; D-Glucose 6-phosphate; D-Fructose; D-Glucose 1-phosphate; Cellobiose; Maltose; Isomaltose; Starch; Dextran; GDP-glucose; ADP-glucose; CDP-glucose; beta-D-Glucose 1-phosphate; alpha,alpha'-Trehalose 6-phosphate; Amylose; Dextrin; Cellulose; beta-D-Glucoside; 1,3-beta-D-Glucan; Cyclomaltodextrin; alpha,alpha-Trehalose; alpha-D-Glucose 1,6-bisphosphate; Levanbiose; Cellodextrin; Maltodextrin; Sucrose 6'-phosphate; Maltose 6'-phosphate; (2,1-beta-D-Fructosyl)n; 6-Phospho-beta-D-glucosyl-(1,4)-D-glucose; 3-Ketosucrose; Levan; 1-alpha-D-[(1->4)-alpha-D-Glucosyl](n-1)-alpha-D-glucopyranoside; Sucrose 6-phosphate; alpha-Maltose 1-phosphate

Related pathways:
Glycolysis / Gluconeogenesis; Amino sugar and nucleotide sugar metabolism
